Organism: Physcomitrium patens
Source: MapMan bin assignment (MapMan store resource 542)

Genes assigned to this bin (3):
- pp3c1_2450v3.1
- pp3c1_2460v3.1
- pp3c2_30810v3.1

MapMan bin: Protein modification > glycosylation > O-linked glycosylation > serine/threonine O-linked glycosylation > O-fucosyltransferase (SPY)
Identifier: 18.1.2.2.1
Parent bin: Protein modification > glycosylation > O-linked glycosylation > serine/threonine O-linked glycosylation
